EFNA5
Organism: Macaca mulatta

Ligands in cell-cell communication lists:
- ADAM10: listed by ConnectomeDB2025; inferred from the human pair; PMID 16239146
- EPHA1: listed by ConnectomeDB2025; inferred from the human pair; PMID 22568954
- EPHA10: listed by ConnectomeDB2025; inferred from the human pair; PMID 15777695
- EPHA2: listed by ConnectomeDB2025; inferred from the human pair; PMID 15777695, 22568954
- EPHA3: listed by ConnectomeDB2025; inferred from the human pair; PMID 22568954, 25993310
- EPHA4: listed by ConnectomeDB2025; inferred from the human pair; PMID 22568954, 23959867
- EPHA5: listed by ConnectomeDB2025; inferred from the human pair; PMID 22568954
- EPHA6: listed by ConnectomeDB2025; inferred from the human pair; PMID 22568954
- EPHA7: listed by ConnectomeDB2025; inferred from the human pair; PMID 22568954, 22976838
- EPHA8: listed by ConnectomeDB2025; inferred from the human pair; PMID 22568954
- EPHB2: listed by ConnectomeDB2025; inferred from the human pair; PMID 22568954